Organism: Microbacterium immunditiarum. Proteins placed by automatic annotation (unreviewed entries).

Sub-pathway: 2-hydroxy-3-oxobutyl phosphate from D-ribulose 5-phosphate
Step 1 of 1: 3,4-dihydroxy-2-butanone-4-phosphate synthase (EC 4.1.99.12); GTP cyclohydrolase II (EC 3.5.4.25). Genes: ribA (BJ991_003127, A0A7Y9KMT6)
  D-ribulose 5-phosphate = (2S)-2-hydroxy-3-oxobutyl phosphate + formate + H(+) [RHEA:18457]
  GTP + 4 H2O = 2,5-diamino-6-hydroxy-4-(5-phosphoribosylamino)-pyrimidine + formate + 2 phosphate + 3 H(+) [RHEA:23704]

Sub-pathway: 5-amino-6-(D-ribitylamino)uracil from GTP
Step 2 of 4: diaminohydroxyphosphoribosylaminopyrimidine deaminase (EC 3.5.4.26); 5-amino-6-(5-phosphoribosylamino)uracil reductase (EC 1.1.1.193). Genes: BJ991_003125 (A0A7Y9KJ00)
  2,5-diamino-6-hydroxy-4-(5-phosphoribosylamino)-pyrimidine + H2O + H(+) = 5-amino-6-(5-phospho-D-ribosylamino)uracil + NH4(+) [RHEA:21868]
  5-amino-6-(5-phospho-D-ribitylamino)uracil + NADP(+) = 5-amino-6-(5-phospho-D-ribosylamino)uracil + NADPH + H(+) [RHEA:17845]

Sub-pathway: riboflavin from 2-hydroxy-3-oxobutyl phosphate and 5-amino-6-(D-ribitylamino)uracil
Step 1 of 2: 6,7-dimethyl-8-ribityllumazine synthase (EC 2.5.1.78). Genes: ribH (BJ991_003128, A0A7Y9KKR5)
  (2S)-2-hydroxy-3-oxobutyl phosphate + 5-amino-6-(D-ribitylamino)uracil = 6,7-dimethyl-8-(1-D-ribityl)lumazine + phosphate + 2 H2O + H(+) [RHEA:26152]

Pathway: riboflavin biosynthesis (cofactor biosynthesis) in Microbacterium immunditiarum.
